Nitrotoluene degradation in unclassified Lachnospiraceae (metagenomic species pangenome msp_0816c)
Subsystem of Gut microbiome atlas model msp_0816c, a genome-scale metabolic model of unclassified Lachnospiraceae (metagenomic species pangenome msp_0816c). It holds 3 reactions.
The model file names no subsystems; reactions are grouped by the subsystem or pathway that their identifiers have in BiGG, VMH, KEGG or MetaCyc, so a group may be only a fragment of its pathway.

1. rxn07804, EC 1.-.-.-
   2 NADPH + 2 H+ + Trinitrotoluene => H2O + 2 NADP + 4-Hydroxylamino-2,6-dinitrotoluene  (cytosol)

2. rxn07807, EC 1.-.-.-
   2 NADH + 2 H+ + Trinitrotoluene => H2O + 2 NAD + 4-Hydroxylamino-2,6-dinitrotoluene  (cytosol)

3. rxn07832, EC 1.-.-.-
   2 NADH + 2 H+ + Trinitrotoluene <=> H2O + 2 NAD + 2-Hydroxylamino-4,6-dinitrotoluene  (cytosol)